Formaldehyde degradation in Segnochrobactrum spirostomi

Class: One-carbon metabolism. Proteins placed by automatic annotation (unreviewed entries).

Sub-pathway: formate from formaldehyde (H(4)MPT route)
Step 3 of 5: methenyltetrahydromethanopterin cyclohydrolase (EC 3.5.4.27). Genes: mch (F0357_02275, A0A6A7Y0P0)
  5,10-methenyl-5,6,7,8-tetrahydromethanopterin + H2O = N(5)-formyl-5,6,7,8-tetrahydromethanopterin + H(+) [RHEA:19053]
Step 4 of 5: formylmethanofuran--tetrahydromethanopterin N-formyltransferase (EC 2.3.1.101). Genes: fhcD (F0357_02245, A0A6A7XYK8)
  N-formylmethanofuran + 5,6,7,8-tetrahydromethanopterin + H(+) = N(5)-formyl-5,6,7,8-tetrahydromethanopterin + methanofuran [RHEA:18061]
